# 50 > 2 > 10

Organism: Solanum tuberosum
Source: MapMan bin assignment (Mercator4 v7, UniTato)

Genes assigned to this bin (1):
- Soltu.DM.01G005940

Identifier: 50.2.10
Parent bin: Enzyme classification > EC_2 transferases
